Pathway: Phosphonate and phosphinate metabolism - Galendromus occidentalis (western predatory mite)
KEGG pathway goe00440
Organism: Galendromus occidentalis (western predatory mite) (Eukaryotes > Animals > other Arthropods > Chelicerates)
Genes are placed on KEGG's reference pathway by orthology. The organism may not use every step.
Class: Metabolism > Metabolism of other amino acids

## Reactions
2-Aminoethylphosphonate => CMP-2-aminoethylphosphonate. CTP + 2-Aminoethylphosphonate <=> Diphosphate + CMP-2-aminoethylphosphonate (R04247, EC 2.7.7.14). Catalysed by ethanolamine-phosphate cytidylyltransferase: Pect (100899791).
CMP-2-aminoethylphosphonate => Diacylglyceryl-2-aminoethylphosphonate. CMP-2-aminoethylphosphonate + 1,2-Diacyl-sn-glycerol <=> CMP + Diacylglyceryl-2-aminoethylphosphonate (R04920, EC 2.7.8.1). Catalysed by ethanolaminephosphotransferase: 100897384; choline/ethanolamine phosphotransferase: bbc (100905272).
N-Trimethyl-2-aminoethylphosphonate => CMP-N-trimethyl-2-aminoethylphosphonate. CTP + N-Trimethyl-2-aminoethylphosphonate <=> Diphosphate + CMP-N-trimethyl-2-aminoethylphosphonate (R02590, EC 2.7.7.15). Catalysed by choline-phosphate cytidylyltransferase: 100900649, 100907181.
CMP-N-trimethyl-2-aminoethylphosphonate => Diacylglyceryl-N-trimethyl-2-aminoethylphosphonate. CMP-N-trimethyl-2-aminoethylphosphonate + 1,2-Diacyl-sn-glycerol <=> CMP + Diacylglyceryl-N-trimethyl-2-aminoethylphosphonate (R04922, EC 2.7.8.2). Catalysed by choline/ethanolamine phosphotransferase: bbc.
